EMBL GEMs Cellulomonas iranensis NBRC 101100 JCM 18110, a genome-scale metabolic model of Cellulomonas iranensis NBRC 101100 JCM 18110: subsystems with one or two reactions
The model file names no subsystems; reactions are grouped by the subsystem or pathway that their identifiers have in BiGG, VMH, KEGG or MetaCyc, so a group may be only a fragment of its pathway.

Aromatic Acid Breakdown
1. HPA permease
   H+ [periplasm] + 3 Hydroxyphenylacetic acid [periplasm] -> H+ [cytosol] + 3 Hydroxyphenylacetic acid [cytosol]
   Genes: WP_046527772.1
2. HPA monooxygenase, EC 1.14.14.9
   H+ + NADH + O2 + 3 Hydroxyphenylacetic acid -> H2O + NAD+ + 3-4-Dihydroxyphenylacetate  (cytosol)
   Genes: WP_070319937.1 and WP_082740078.1

Benzoate degradation
1. 3-oxoadipyl-CoA thiolase, EC 2.3.1.174
   CoA + 3-Oxoadipyl-CoA -> Acetyl-CoA + Succinyl-CoA  (cytosol)
   Genes: WP_070320947.1

Pentose and glucuronate interconversions
1. Alpha-N-arabinofuranosidase
   2 H2O + Alpha-L-Arabinan (3 subunits) -> 3 L-Arabinose  (extracellular space)
   Genes: WP_070319060.1

Aminosugars metabolism
1. Phosphoacetylglucosamine mutase, EC 5.4.2.3
   N-Acetyl-D-glucosamine 6-phosphate <-> N-Acetyl-D-glucosamine 1-phosphate  (cytosol)
   Genes: WP_070319390.1

Propanoate metabolism
1. Acetyl-CoA synthase (propionate), EC 6.2.1.17
   ATP + CoA + Propionate (n-C3:0) -> AMP + Propanoyl-CoA + Diphosphate  (cytosol)
   Genes: WP_070320653.1

IMP Biosynthesis
1. Phosphoribosylaminoimidazole carboxylase, EC 4.1.1.21
   5-amino-1-(5-phospho-D-ribosyl)imidazole + CO2 <-> 5-amino-1-(5-phospho-D-ribosyl)imidazole-4-carboxylate + H+  (cytosol)
   Genes: WP_070320641.1 and WP_082740280.1

Glycerolipid metabolism
1. Alcohol dehydrogenase  glycerol  NADP, EC 1.1.1.72
   D-Glyceraldehyde + H+ + NADPH -> Glycerol + NADP+  (cytosol)
   Genes: WP_046528522.1 or WP_070319628.1
2. Dihydroxyacetone kinase, EC 2.7.1.29
   ATP + Dihydroxyacetone -> ADP + Dihydroxyacetone phosphate + H+  (cytosol)
   Genes: WP_082131594.1

1 2 Propanediol Catabolism
1. Alcohol dehydrogenase Propanal, EC 1.1.1.202
   H+ + NADH + Propanal <-> NAD+ + 1-Propanol  (cytosol)
   Genes: WP_070320140.1

Methylglyoxal Metabolism
1. Methylglyoxal synthase, EC 4.2.3.3
   Dihydroxyacetone phosphate -> Methylglyoxal + Phosphate  (cytosol)
   Genes: WP_070320328.1 (can also be spontaneous)
2. Aldose reductase (methylglyoxal), EC 1.1.1.-
   H+ + Methylglyoxal + NADPH -> Acetol + NADP+  (cytosol)
   Genes: WP_046529224.1 or WP_070320724.1

Ubiquinone Biosynthesis
1. S-adenosylmethione:2-demthylmenaquinone methyltransferase (menaquinone 8)
   2-Demethylmenaquinone 8 + S-Adenosyl-L-methionine + H+ -> S-Adenosyl-L-homocysteine + Menaquinol 8  (cytosol)
   Genes: WP_046529042.1

Glycine, serine and threonine metabolism
1. Betaine-aldehyde dehydrogenase, EC 1.2.1.8
   Betaine aldehyde + H2O + NAD+ -> Glycine betaine + 2 H+ + NADH  (cytosol)
2. Glycine-cleavage complex, EC 1.4.4.2
   Glycine + H+ + Lipoylprotein -> CO2 + S Aminomethyldihydrolipoylprotein  (cytosol)
   Genes: WP_070320106.1

Starch and sucrose metabolism
1. Beta-glucosidase, EC 3.2.1.74
   H2O + Cellobiose -> 2 D-Glucose  (cytosol)
   Genes: WP_070318849.1 or WP_082740224.1
2. Alpha glucosidase, EC 3.2.1.20
   H2O + Maltose -> 2 D-Glucose  (cytosol)
   Genes: WP_070318675.1 or WP_070319275.1

Glycerolipid Synthesis
1. CDAPPA HP, EC 3.6.1.26
   H2O + CDP-Diacylglycerol Hp specific -> CMP + 2 H+ + Phosphatidic acid Hp specific  (cytosol)
2. DASYN HP, EC 2.7.7.41
   CTP + H+ + Phosphatidic acid Hp specific <-> Diphosphate + CDP-Diacylglycerol Hp specific  (cytosol)
   Genes: WP_052748332.1

Cellulose Metabolism
1. Cellobiose phosphorylase, EC 2.4.1.20
   Phosphate + Cellobiose <-> D-Glucose 1-phosphate + D-Glucose  (cytosol)
   Genes: WP_070320986.1
2. Endoglucanase (beta-1,4 glc) (extracellular)
   124 H2O + Celluose (n=500 repeating units, beta-1,4 glc) -> 125 Cellulose (n=4 repeating units)  (extracellular space)
   Genes: WP_070320266.1

Other Amino Acid Metabolism
1. Choline dehydrogenase, EC 1.1.1.1
   Choline + NAD+ -> Betaine aldehyde + H+ + NADH  (cytosol)
   Genes: WP_070320140.1

Folate biosynthesis
1. Dihydroneopterin aldolase
   Dihydroneopterin -> Glycolaldehyde + 2 Amino 4 hydroxy 6 hydroxymethyl 7 8 dihydropteridine  (cytosol)
2. PABB, EC 2.6.1.85
   Chorismate + Ammonium -> 4-amino-4-deoxychorismate + H2O  (cytosol)
   Genes: WP_070319127.1

UTP/CTP de novo Synthesis
1. DHORD3, EC 1.3.3.1
   (S)-Dihydroorotate + Menaquinone 6 <-> Orotate + Menaquinol 6  (cytosol)
   Genes: WP_082740312.1

Riboflavin metabolism
1. GTP cyclohydrolase II
   GTP + 3 H2O -> Formate + 2 H+ + Diphosphate + 2 5 Diamino 6 hydroxy 4 5 phosphoribosylamino pyrimidine  (cytosol)
   Genes: WP_070318793.1
2. Diaminohydroxyphosphoribosylaminopyrimidine deaminase
   H+ + H2O + 2 5 Diamino 6 hydroxy 4 5 phosphoribosylamino pyrimidine -> 5-Amino-6-(5'-phosphoribosylamino)uracil + Ammonium  (cytosol)
   Genes: WP_082739697.1

Fatty acid synthesis
1. Fatty acid biosynthesis (n-C12:0)
   Decanoyl-ACP (n-C10:0ACP) + 3 H+ + Malonyl-[acyl-carrier protein] + 2 NADPH -> Acyl carrier protein + CO2 + Dodecanoyl-ACP (n-C12:0ACP) + H2O + 2 NADP+  (cytosol)

Photosynthesis
1. Ferredoxin---NADP+ reductase, EC 1.18.1.2
   H+ + NADP+ + 2 Reduced ferredoxin <-> NADPH + 2 Oxidized ferredoxin  (cytosol)

One carbon pool by folate
1. Glycine cleavage complex, EC 2.1.2.10
   5,6,7,8-Tetrahydrofolate + S Aminomethyldihydrolipoylprotein -> 5,10-Methylenetetrahydrofolate + Ammonium + Dihydrolipolprotein  (cytosol)
   Genes: WP_082740171.1

Glyoxylate Metabolism
1. Glyoxalate carboligase, EC 4.1.1.47
   2 Glyoxylate + H+ -> 2-Hydroxy-3-oxopropanoate + CO2  (cytosol)
2. Glycerate kinase, EC 2.7.1.31
   ATP + (R)-Glycerate -> 3-Phospho-D-glycerate + ADP + H+  (cytosol)
   Genes: WP_070320892.1

Butanoate metabolism
1. HCO3 equilibration reaction, EC 4.2.1.1
   CO2 + H2O <-> H+ + Bicarbonate  (cytosol)
   Genes: WP_046530298.1 (can also be spontaneous)

Channel-type facilitator
1. Potassium transport out via proton antiport
   Potassium [cytosol] + H+ [extracellular space] -> H+ [cytosol] + Potassium [extracellular space]
   Genes: WP_046529837.1 or WP_046529840.1 or WP_070319426.1 or WP_070320671.1
2. Nitrite transport, extracellular
   Nitrite [cytosol] -> Nitrite [extracellular space]
   Genes: WP_070319104.1

Laminarine Metabolism
1. Laminaribiase
   H2O + Laminaribiose -> 2 D-Glucose  (cytosol)
   Genes: WP_070318849.1 or WP_082740224.1
2. Laminarinase (extracellular)
   14 H2O + Laminarin (n=30 repeat units, beta -1,3 glc) -> 15 Laminaribiose  (extracellular space)
   Genes: WP_082740180.1

Inositol phosphate metabolism
1. Myo Inositol 1 phosphate synthase, EC 5.5.1.4
   D-Glucose 6-phosphate -> 1D-myo-Inositol 1-phosphate  (cytosol)
   Genes: WP_070319024.1

Sugar Metabolism
1. MOTS
   Maltoheptaose -> Maltooligosyltrehalose  (cytosol)
   Genes: WP_070319087.1
2. MOTH
   H2O + Maltooligosyltrehalose -> Maltopentaose + Trehalose  (cytosol)
   Genes: WP_070319122.1

Membrane bioenergetics
1. NADH dehydrogenase  Menaquinone 7  no proton
   H+ + NADH + Menaquinone 7 -> NAD+ + Menaquinol 7  (cytosol)
   Genes: WP_070319589.1
2. Nitrate reductase
   2 H+ [cytosol] + Nitrate [cytosol] + Menaquinol 7 [cytosol] -> H2O [cytosol] + Nitrite [cytosol] + 2 H+ [extracellular space] + Menaquinone 7 [cytosol]

NAD Metabolism
1. Nicotinate-mononucleotide adenylyltransferase, EC 6.3.5.1
   ATP + Deamino-NAD+ + L-Glutamine + H2O -> AMP + L-Glutamate + H+ + NAD+ + Diphosphate  (cytosol)
   Genes: WP_070319113.1
2. Nicotinamide ribonucleotide phosphohydrolase, EC 3.1.3.5
   H2O + NMN -> Phosphate + N Ribosylnicotinamide C11H15N2O5  (cytosol)

Nicotinate and nicotinamide metabolism
1. NAPRTase, EC 2.4.2.11
   H+ + Nicotinate + 5-Phospho-alpha-D-ribose 1-diphosphate -> Nicotinate D-ribonucleotide + Diphosphate  (cytosol)
   Genes: WP_070320817.1

Purine metabolism
1. Nucleoside diphosphate kinase  ATPIDP, EC 2.7.4.6
   ATP + IDP -> ADP + ITP  (cytosol)
   Genes: WP_070319728.1

Biomass and maintenance functions
1. Nucleoside-triphosphatase (ATP), EC 3.6.4.9
   ATP + H2O -> ADP + H+ + Phosphate  (cytosol)
   Genes: WP_046528515.1 or WP_070318559.1 or WP_070319270.1 or WP_082739919.1
2. ATP maintenance requirement, EC 3.6.1.15, 3.6.1.3, 3.6.1.5
   ATP + H2O -> ADP + H+ + Phosphate  (cytosol)
   Genes: none (spontaneous)

Photorespiration/Glyoxylate Degredation
1. Oxalate decarboxylase, EC 4.1.1.2
   H+ + Oxalate -> CO2 + Formate  (cytosol)
   Genes: WP_070318374.1

Gluconeogenesis
1. Pyruvate dehydrogenase (lipoamide), EC 1.2.4.1
   H+ + Pyruvate + Lipoamide -> CO2 + S-Acetyldihydrolipoamide  (cytosol)
   Genes: WP_070319516.1 and WP_070319517.1
2. Pyruvate dehydrogenase (dihydrolipoamide) reversible, EC 2.3.1.12
   CoA + S-Acetyldihydrolipoamide <-> Acetyl-CoA + Dihydrolipoamide  (cytosol)

Respiration
1. Polyphosphate kinase
   ATP + Diphosphate -> ADP + Inorganic triphosphate  (cytosol)
   Genes: WP_070320427.1 or WP_082740211.1
2. Polyphosphate kinase
   ATP + Phosphate -> ADP + Diphosphate  (cytosol)
   Genes: WP_082740211.1

CoA Biosynthesis
1. 4'-Phosphopantothenate:L-cysteine ligase, EC 6.3.2.5
   D-4'-Phosphopantothenate + ATP + L-Cysteine -> N-((R)-4-Phosphopantothenoyl)-L-cysteine + AMP + H+ + Diphosphate  (cytosol)
   Genes: WP_070318756.1

ATP-driven transport
1. Raffinose transport via ABC system (import)
   ATP [cytosol] + H2O [cytosol] + Raffinose [extracellular space] -> ADP [cytosol] + H+ [cytosol] + Phosphate [cytosol] + Raffinose [cytosol]
   Genes: WP_070318671.1 and WP_070318672.1 and WP_070320258.1

Raffinose Metabolism
1. Raffinose hydrolyzing enzyme, EC 3.2.1.26
   H2O + Raffinose -> D-Fructose + Melibiose  (cytosol)
   Genes: WP_082740314.1

Nucleotides
1. Sulfate adenylyltransferase, EC 2.7.7.4
   ATP + H+ + Sulfate -> Adenosine 5'-phosphosulfate + Diphosphate  (cytosol)
   Genes: WP_070320524.1 and WP_070320531.1

Fructose and mannose metabolism
1. D sorbitol dehydrogenase  D fructose producing, EC 1.1.1.15
   NAD+ + D-Sorbitol -> D-Fructose + H+ + NADH  (cytosol)
   Genes: WP_070318468.1

Secondary transporters
1. D sorbitol transport in via proton symport
   H+ [extracellular space] + D-Sorbitol [extracellular space] -> H+ [cytosol] + D-Sorbitol [cytosol]

Cofactor Metabolism
1. SHCHCS
   Isochorismate + Succinic semialdehyde -> 2-Succinyl-6-hydroxy-2,4-cyclohexadiene-1-carboxylate + Pyruvate  (cytosol)
2. SHCHF2
   Fe2+ + Sirohydrochlorin 2 -> 2 H+ + Siroheme  (cytosol)
   Genes: WP_070320523.1

Glycogen and sucrose metabolism
1. Sucrose phosphate synthase, EC 2.4.1.14
   D-Fructose 6-phosphate + UDPglucose -> H+ + Sucrose 6-phosphate + UDP  (cytosol)

Oxidoreduction of electron transfer metabolites
1. Succinyl-coA reductase (NADPH), EC 1.2.1.76
   H+ + NADPH + Succinyl-CoA <-> CoA + NADP+ + Succinic semialdehyde  (cytosol)
   Genes: WP_070319368.1

Lipopolysaccharide biosynthesis
1. DTDP-4-dehydrorhamnose reductase, EC 1.1.1.133
   DTDP-L-rhamnose + NADP+ <-> DTDP-4-dehydro-6-deoxy-L-mannose + H+ + NADPH  (cytosol)
   Genes: WP_070319464.1

Cofactor and Prosthetic Group Metabolism
1. Hydrogen peroxide reductase (thioredoxin), EC 1.11.1.16
   Hydrogen peroxide + Reduced thioredoxin -> 2 H2O + Oxidized thioredoxin  (cytosol)
   Genes: (WP_062103346.1 and WP_070320437.1) or (WP_070319033.1 and WP_070320437.1)

Thiamine metabolism
1. Thiaminase, EC 3.5.99.2
   H2O + Thiamin -> 4-Amino-5-hydroxymethyl-2-methylpyrimidine + 4-Methyl-5-(2-hydroxyethyl)-thiazole + H+  (cytosol)

Tryptophan metabolism
1. Tryptophan transaminase, EC 2.6.1.27
   2-Oxoglutarate + L-Tryptophan <-> L-Glutamate + Indolepyruvate  (cytosol)
   Genes: WP_070319034.1 or WP_070319117.1 or WP_070320505.1

Aminosugar metabolism
1. UDP-N-acetyl-D-glucosamine 2-epimerase (Hydrolysis), EC 5.1.3.7
   H2O + UDP-N-acetyl-D-glucosamine -> N-Acetyl-D-mannosamine + H+ + UDP  (cytosol)
   Genes: WP_070319653.1